L-isoleucine biosynthesis in Pseudarthrobacter siccitolerans

Class: Amino-acid biosynthesis. Proteins placed by automatic annotation (unreviewed entries).

Sub-pathway: L-isoleucine from 2-oxobutanoate
Step 1 of 4: acetolactate synthase (EC 2.2.1.6). Genes: ilvB (ARTSIC4J27_1660, A0A024H0I6), ilvN (ARTSIC4J27_1661, A0A024H1U2)
  2 pyruvate + H(+) = (2S)-2-acetolactate + CO2 [RHEA:25249]
Step 2 of 4: ketol-acid reductoisomerase (NADP(+)) (EC 1.1.1.86); ketol-acid reductoisomerase [NAD(P)(+)] (EC 1.1.1.383). Genes: ilvC (ARTSIC4J27_1662, A0A024H1F1)
  (2R)-2,3-dihydroxy-3-methylbutanoate + NADP(+) = (2S)-2-acetolactate + NADPH + H(+) [RHEA:22068]
  (2R,3R)-2,3-dihydroxy-3-methylpentanoate + NADP(+) = (S)-2-ethyl-2-hydroxy-3-oxobutanoate + NADPH + H(+) [RHEA:13493]
Step 3 of 4: dihydroxy-acid dehydratase (EC 4.2.1.9). Genes: ilvD (ARTSIC4J27_1658, A0A024H109)
  (2R)-2,3-dihydroxy-3-methylbutanoate = 3-methyl-2-oxobutanoate + H2O [RHEA:24809]
  (2R,3R)-2,3-dihydroxy-3-methylpentanoate = (S)-3-methyl-2-oxopentanoate + H2O [RHEA:27694]
Step 3 of 4: dihydroxy-acid dehydratase (EC 4.2.1.9). Genes: ilvD (ARTSIC4J27_4210, A0A024H879)
  (2R,3R)-2,3-dihydroxy-3-methylpentanoate = (S)-3-methyl-2-oxopentanoate + H2O [RHEA:27694]
  (2R)-2,3-dihydroxy-3-methylbutanoate = 3-methyl-2-oxobutanoate + H2O [RHEA:24809]
Step 4 of 4: branched-chain-amino-acid transaminase (EC 2.6.1.42). Genes: ilvE (ARTSIC4J27_1668, A0A024H120)
  L-valine + 2-oxoglutarate = 3-methyl-2-oxobutanoate + L-glutamate [RHEA:24813]
  L-isoleucine + 2-oxoglutarate = (S)-3-methyl-2-oxopentanoate + L-glutamate [RHEA:24801]
  L-leucine + 2-oxoglutarate = 4-methyl-2-oxopentanoate + L-glutamate [RHEA:18321]
